Glycerophospholipid metabolism in Echinicola pacifica DSM 19836
Subsystem of EMBL GEMs Echinicola pacifica DSM 19836, a genome-scale metabolic model of Echinicola pacifica DSM 19836. It holds 99 reactions and 11 genes.
The model file names no subsystems; reactions are grouped by the subsystem or pathway that their identifiers have in BiGG, VMH, KEGG or MetaCyc, so a group may be only a fragment of its pathway.

reaction | equation | compartment | EC | gene rule | PMID
2AGPGAT160: 2-acyl-glycerophospho-glycerol acyltransferase (n-C16:0) | 2-Acyl-sn-glycero-3-phosphoglycerol (n-C16:0) + ATP + Hexadecanoate (n-C16:0) => AMP + Phosphatidylglycerol (dihexadecanoyl, n-C16:0) + Diphosphate | cytosol | - | - | -
GPDDA2: Glycerophosphodiester phosphodiesterase (Glycerophosphoethanolamine) | Sn-Glycero-3-phosphoethanolamine + H2O => Ethanolamine + Glycerol 3-phosphate + H+ | cytosol | 3.1.4.46 | WP_018474133.1 or WP_018474953.1 | -
G3PAT120: Glycerol-3-phosphate acyltransferase (C12:0) | Dodecanoyl-ACP (n-C12:0ACP) + Glycerol 3-phosphate => 1-dodecanoyl-sn-glycerol 3-phosphate + Acyl carrier protein | cytosol | 2.3.1.15 | - | -
AGPAT120: 1-tetradecanoyl-sn-glycerol 3-phosphate O-acyltransferase (n-C12:0) | 1-dodecanoyl-sn-glycerol 3-phosphate + Dodecanoyl-ACP (n-C12:0ACP) => Acyl carrier protein + 1,2-didodecanoyl-sn-glycerol 3-phosphate | cytosol | 2.3.1.51 | - | -
DASYN120: CDP-diacylglycerol synthetase (n-C12:0) | CTP + H+ + 1,2-didodecanoyl-sn-glycerol 3-phosphate => CDP-1,2-didodecanoylglycerol + Diphosphate | cytosol | 2.7.7.41 | WP_018472634.1 or WP_018475444.1 | -
PGSA120: Phosphatidylglycerol synthase (n-C12:0) | CDP-1,2-didodecanoylglycerol + Glycerol 3-phosphate => CMP + H+ + Phosphatidylglycerophosphate (didodecanoyl, n-C12:0) | cytosol | 2.7.8.5 | - | -
PGPP120: Phosphatidylglycerol phosphate phosphatase (n-C14:0) | H2O + Phosphatidylglycerophosphate (didodecanoyl, n-C12:0) => Phosphatidylglycerol (didodecanoyl, n-C12:0) + Phosphate | cytosol | 3.1.3.27 | - | -
PSSA120: Phosphatidylserine syntase (n-C12:0) | CDP-1,2-didodecanoylglycerol + L-Serine => CMP + H+ + Phosphatidylserine (didodecanoyl, n-C12:0) | cytosol | 2.7.8.8 | WP_018474482.1 | -
PSD120: Phosphatidylserine decarboxylase (n-C12:0) | H+ + Phosphatidylserine (didodecanoyl, n-C12:0) => CO2 + Phosphatidylethanolamine (didodecanoyl, n-C12:0) | cytosol | 4.1.1.65 | WP_018475447.1 | -
G3PAT140: Glycerol-3-phosphate acyltransferase (C14:0) | Glycerol 3-phosphate + Myristoyl-ACP (n-C14:0ACP) => 1-tetradecanoyl-sn-glycerol 3-phosphate + Acyl carrier protein | cytosol | 2.3.1.15 | - | -
AGPAT140: 1-tetradecanoyl-sn-glycerol 3-phosphate O-acyltransferase (n-C14:0) | 1-tetradecanoyl-sn-glycerol 3-phosphate + Myristoyl-ACP (n-C14:0ACP) => Acyl carrier protein + 1,2-ditetradecanoyl-sn-glycerol 3-phosphate | cytosol | 2.3.1.51 | - | -
DASYN140: CDP-diacylglycerol synthetase (n-C14:0) | CTP + H+ + 1,2-ditetradecanoyl-sn-glycerol 3-phosphate => CDP-1,2-ditetradecanoylglycerol + Diphosphate | cytosol | 2.7.7.41 | WP_018472634.1 or WP_018475444.1 | -
PGSA140: Phosphatidylglycerol synthase (n-C14:0) | CDP-1,2-ditetradecanoylglycerol + Glycerol 3-phosphate => CMP + H+ + Phosphatidylglycerophosphate (ditetradecanoyl, n-C14:0) | cytosol | - | - | -
PGPP140: Phosphatidylglycerol phosphate phosphatase (n-C14:0) | H2O + Phosphatidylglycerophosphate (ditetradecanoyl, n-C14:0) => Phosphatidylglycerol (ditetradecanoyl, n-C14:0) + Phosphate | cytosol | - | - | -
PSSA140: Phosphatidylserine syntase (n-C14:0) | CDP-1,2-ditetradecanoylglycerol + L-Serine => CMP + H+ + Phosphatidylserine (ditetradecanoyl, n-C14:0) | cytosol | - | WP_018474482.1 | -
PSD140: Phosphatidylserine decarboxylase (n-C14:0) | H+ + Phosphatidylserine (ditetradecanoyl, n-C14:0) => CO2 + Phosphatidylethanolamine (ditetradecanoyl, n-C14:0) | cytosol | - | WP_018475447.1 | -
G3PAT141: Glycerol-3-phosphate acyltransferase (C14:1) | Glycerol 3-phosphate + Cis-tetradec-7-enoyl-[acyl-carrier protein] (n-C14:1) => 1-tetradec-7-enoyl-sn-glycerol 3-phosphate + Acyl carrier protein | cytosol | 2.3.1.15 | - | -
AGPAT141: 1-tetradec-7-enoyl-sn-glycerol 3-phosphate O-acyltransferase (n-C14:1) | 1-tetradec-7-enoyl-sn-glycerol 3-phosphate + Cis-tetradec-7-enoyl-[acyl-carrier protein] (n-C14:1) => Acyl carrier protein + 1,2-ditetradec-7-enoyl-sn-glycerol 3-phosphate | cytosol | 2.3.1.51 | - | -
DASYN141: CDP-diacylglycerol synthetase (n-C14:1) | CTP + H+ + 1,2-ditetradec-7-enoyl-sn-glycerol 3-phosphate => CDP-1,2-ditetradec-7-enoylglycerol + Diphosphate | cytosol | 2.7.7.41 | WP_018475444.1 | -
PGSA141: Phosphatidylglycerol synthase (n-C14:1) | CDP-1,2-ditetradec-7-enoylglycerol + Glycerol 3-phosphate => CMP + H+ + Phosphatidylglycerophosphate (ditetradec-7-enoyl, n-C14:1) | cytosol | - | - | -
PGPP141: Phosphatidylglycerol phosphate phosphatase (n-C14:1) | H2O + Phosphatidylglycerophosphate (ditetradec-7-enoyl, n-C14:1) => Phosphatidylglycerol (ditetradec-7-enoyl, n-C14:1) + Phosphate | cytosol | - | - | -
PSSA141: Phosphatidylserine syntase (n-C14:1) | CDP-1,2-ditetradec-7-enoylglycerol + L-Serine => CMP + H+ + Phosphatidylserine (ditetradec-7-enoyl, n-C14:1) | cytosol | - | WP_018474482.1 | -
PSD141: Phosphatidylserine decarboxylase (n-C14:1) | H+ + Phosphatidylserine (ditetradec-7-enoyl, n-C14:1) => CO2 + Phosphatidylethanolamine (ditetradec-7-enoyl, n-C14:1) | cytosol | - | WP_018475447.1 | -
G3PAT160: Glycerol-3-phosphate acyltransferase (C16:0) | Glycerol 3-phosphate + Palmitoyl-ACP (n-C16:0ACP) => 1-hexadecanoyl-sn-glycerol 3-phosphate + Acyl carrier protein | cytosol | 2.3.1.15 | - | -
AGPAT160: 1-hexadecanoyl-sn-glycerol 3-phosphate O-acyltransferase (n-C16:0) | 1-hexadecanoyl-sn-glycerol 3-phosphate + Palmitoyl-ACP (n-C16:0ACP) => Acyl carrier protein + 1,2-dihexadecanoyl-sn-glycerol 3-phosphate | cytosol | 2.3.1.51 | - | -
DASYN160: CDP-diacylglycerol synthetase (n-C16:0) | CTP + H+ + 1,2-dihexadecanoyl-sn-glycerol 3-phosphate => CDP-1,2-dihexadecanoylglycerol + Diphosphate | cytosol | 2.7.7.41 | WP_018472634.1 or WP_018475444.1 | -
CDPPT160 | CDP-1,2-dihexadecanoylglycerol + Myo-Inositol => CMP + H+ + Phosphatidyl 1D myo inositol | cytosol | - | - | -
PGSA160: Phosphatidylglycerol synthase (n-C16:0) | CDP-1,2-dihexadecanoylglycerol + Glycerol 3-phosphate => CMP + H+ + Phosphatidylglycerophosphate (dihexadecanoyl, n-C16:0) | cytosol | 2.7.8.5 | - | -
PGPP160: Phosphatidylglycerol phosphate phosphatase (n-C16:0) | H2O + Phosphatidylglycerophosphate (dihexadecanoyl, n-C16:0) => Phosphatidylglycerol (dihexadecanoyl, n-C16:0) + Phosphate | cytosol | 3.1.3.27 | - | -
PSSA160: Phosphatidylserine syntase (n-C16:0) | CDP-1,2-dihexadecanoylglycerol + L-Serine => CMP + H+ + Phosphatidylserine (dihexadecanoyl, n-C16:0) | cytosol | 2.7.8.8 | WP_018474482.1 | -
PSD160: Phosphatidylserine decarboxylase (n-C16:0) | H+ + Phosphatidylserine (dihexadecanoyl, n-C16:0) => CO2 + Phosphatidylethanolamine (dihexadecanoyl, n-C16:0) | cytosol | 4.1.1.65 | WP_018475447.1 | -
PAPA160: Phosphatidate phosphatase (n-C16:0) | H2O + 1,2-dihexadecanoyl-sn-glycerol 3-phosphate => 1,2-Diacyl-sn-glycerol (dihexadecanoyl, n-C16:0) + Phosphate | cytosol | 3.1.3.4 | WP_018472632.1 | -
DAGK160: Diacylglycerol kinase (n-C16:0) | 1,2-Diacyl-sn-glycerol (dihexadecanoyl, n-C16:0) + ATP => ADP + H+ + 1,2-dihexadecanoyl-sn-glycerol 3-phosphate | cytosol | 2.7.1.107 | - | -
G3PAT161: Glycerol-3-phosphate acyltransferase (C16:1) | Glycerol 3-phosphate + Cis-hexadec-9-enoyl-[acyl-carrier protein] (n-C16:1) => 1-hexadec-9-enoyl-sn-glycerol 3-phosphate + Acyl carrier protein | cytosol | 2.3.1.15 | - | -
AGPAT161: 1-hexadec-7-enoyl-sn-glycerol 3-phosphate O-acyltransferase (n-C16:1) | 1-hexadec-9-enoyl-sn-glycerol 3-phosphate + Cis-hexadec-9-enoyl-[acyl-carrier protein] (n-C16:1) => Acyl carrier protein + 1,2-dihexadec-9-enoyl-sn-glycerol 3-phosphate | cytosol | 2.3.1.51 | - | -
DASYN161: CDP-diacylglycerol synthetase (n-C16:1) | CTP + H+ + 1,2-dihexadec-9-enoyl-sn-glycerol 3-phosphate => CDP-1,2-dihexadec-9-enoylglycerol + Diphosphate | cytosol | 2.7.7.41 | WP_018472634.1 or WP_018475444.1 | -
PGSA161: Phosphatidylglycerol synthase (n-C16:1) | CDP-1,2-dihexadec-9-enoylglycerol + Glycerol 3-phosphate => CMP + H+ + Phosphatidylglycerophosphate (dihexadec-9-enoyl, n-C16:1) | cytosol | 2.7.8.5 | - | -
PGPP161: Phosphatidylglycerol phosphate phosphatase (n-C16:1) | H2O + Phosphatidylglycerophosphate (dihexadec-9-enoyl, n-C16:1) => Phosphatidylglycerol (dihexadec-9-enoyl, n-C16:1) + Phosphate | cytosol | 3.1.3.27 | - | -
PSSA161: Phosphatidylserine syntase (n-C16:1) | CDP-1,2-dihexadec-9-enoylglycerol + L-Serine => CMP + H+ + Phosphatidylserine (dihexadec-9-enoyl, n-C16:1) | cytosol | 2.7.8.8 | WP_018474482.1 | -
PSD161: Phosphatidylserine decarboxylase (n-C16:1) | H+ + Phosphatidylserine (dihexadec-9-enoyl, n-C16:1) => CO2 + Phosphatidylethanolamine (dihexadec-9enoyl, n-C16:1) | cytosol | 4.1.1.65 | WP_018475447.1 | -
G3PAT180: Glycerol-3-phosphate acyltransferase (C18:0) | Glycerol 3-phosphate + Octadecanoyl-ACP (n-C18:0ACP) => 1-octadecanoyl-sn-glycerol 3-phosphate + Acyl carrier protein | cytosol | 2.3.1.15 | - | -
AGPAT180: 1-octadecanoyl-sn-glycerol 3-phosphate O-acyltransferase (n-C18:0) | 1-octadecanoyl-sn-glycerol 3-phosphate + Octadecanoyl-ACP (n-C18:0ACP) => Acyl carrier protein + 1,2-dioctadecanoyl-sn-glycerol 3-phosphate | cytosol | 2.3.1.51 | - | -
DASYN180: CDP-diacylglycerol synthetase (n-C18:0) | CTP + H+ + 1,2-dioctadecanoyl-sn-glycerol 3-phosphate => CDP-1,2-dioctadecanoylglycerol + Diphosphate | cytosol | 2.7.7.41 | WP_018472634.1 or WP_018475444.1 | -
PGSA180: Phosphatidylglycerol synthase (n-C18:0) | CDP-1,2-dioctadecanoylglycerol + Glycerol 3-phosphate => CMP + H+ + Phosphatidylglycerophosphate (dioctadecanoyl, n-C18:0) | cytosol | 2.7.8.5 | - | -
PGPP180: Phosphatidylglycerol phosphate phosphatase (n-C18:0) | H2O + Phosphatidylglycerophosphate (dioctadecanoyl, n-C18:0) => Phosphatidylglycerol (dioctadecanoyl, n-C18:0) + Phosphate | cytosol | 3.1.3.27 | - | -
PSSA180: Phosphatidylserine syntase (n-C18:0) | CDP-1,2-dioctadecanoylglycerol + L-Serine => CMP + H+ + Phosphatidylserine (dioctadecanoyl, n-C18:0) | cytosol | 2.7.8.8 | WP_018474482.1 | -
PSD180: Phosphatidylserine decarboxylase (n-C18:0) | H+ + Phosphatidylserine (dioctadecanoyl, n-C18:0) => CO2 + Phosphatidylethanolamine (dioctadecanoyl, n-C18:0) | cytosol | 4.1.1.65 | WP_018475447.1 | -
G3PAT181: Glycerol-3-phosphate acyltransferase (C18:1) | Glycerol 3-phosphate + Cis-octadec-11-enoyl-[acyl-carrier protein] (n-C18:1) => 1-octadec-11-enoyl-sn-glycerol 3-phosphate + Acyl carrier protein | cytosol | 2.3.1.15 | - | -
AGPAT181: 1-octadec-7-enoyl-sn-glycerol 3-phosphate O-acyltransferase (n-C18:1) | 1-octadec-11-enoyl-sn-glycerol 3-phosphate + Cis-octadec-11-enoyl-[acyl-carrier protein] (n-C18:1) => Acyl carrier protein + 1,2-dioctadec-11-enoyl-sn-glycerol 3-phosphate | cytosol | 2.3.1.51 | - | -
DASYN181: CDP-diacylglycerol synthetase (n-C18:1) | CTP + H+ + 1,2-dioctadec-11-enoyl-sn-glycerol 3-phosphate => CDP-1,2-dioctadec-11-enoylglycerol + Diphosphate | cytosol | 2.7.7.41 | WP_018472634.1 or WP_018475444.1 | -
PGSA181: Phosphatidylglycerol synthase (n-C18:1) | CDP-1,2-dioctadec-11-enoylglycerol + Glycerol 3-phosphate => CMP + H+ + Phosphatidylglycerophosphate (dioctadec-11-enoyl, n-C18:1) | cytosol | 2.7.8.5 | - | -
PGPP181: Phosphatidylglycerol phosphate phosphatase (n-C18:1) | H2O + Phosphatidylglycerophosphate (dioctadec-11-enoyl, n-C18:1) => Phosphatidylglycerol (dioctadec-11-enoyl, n-C18:1) + Phosphate | cytosol | 3.1.3.27 | - | -
PSSA181: Phosphatidylserine syntase (n-C18:1) | CDP-1,2-dioctadec-11-enoylglycerol + L-Serine => CMP + H+ + Phosphatidylserine (dioctadec-11-enoyl, n-C18:1) | cytosol | 2.7.8.8 | WP_018474482.1 | -
PSD181: Phosphatidylserine decarboxylase (n-C18:1) | H+ + Phosphatidylserine (dioctadec-11-enoyl, n-C18:1) => CO2 + Phosphatidylethanolamine (dioctadec-11-enoyl, n-C18:1) | cytosol | 4.1.1.65 | WP_018475447.1 | -
G3PD1: Glycerol-3-phosphate dehydrogenase (NAD) | Glycerol 3-phosphate + NAD+ <=> Dihydroxyacetone phosphate + H+ + NADH | cytosol | 1.1.1.94 | WP_018475559.1 or WP_018475934.1 | -
GPDDA4: Glycerophosphodiester phosphodiesterase (Glycerophosphoglycerol) | Glycerophosphoglycerol + H2O => Glycerol + Glycerol 3-phosphate + H+ | cytosol | 3.1.4.46 | WP_018474133.1 or WP_018474953.1 | -
PLIPA1G160pp: Phospholipase A1 (phosphatidylglycerol, n-C16:0) (periplasm) | H2O + Phosphatidylglycerol (dihexadecanoyl, n-C16:0) => 2-Acyl-sn-glycero-3-phosphoglycerol (n-C16:0) + H+ + Hexadecanoate (n-C16:0) | periplasm | - | WP_026235536.1 | -
PLIPA2A120pp: Phospholipase A2 (phosphatidate, n-C12:0) (periplasm) | H2O + 1,2-didodecanoyl-sn-glycerol 3-phosphate => 1-dodecanoyl-sn-glycerol 3-phosphate + Dodecanoate (n-C12:0) + H+ | periplasm | 3.1.1.4 | WP_026235536.1 | -
LPLIPAL1A120pp: Lysophospholipase L1 (2-acylglycerophosphotidate, n-C12:0) (periplasm) | 1-dodecanoyl-sn-glycerol 3-phosphate + H2O => Dodecanoate (n-C12:0) + Glycerol 3-phosphate + H+ | periplasm | 3.1.1.5 | WP_018475405.1 | -
PLIPA2A140pp: Phospholipase A2 (phosphatidate, n-C14:0) (periplasm) | H2O + 1,2-ditetradecanoyl-sn-glycerol 3-phosphate => 1-tetradecanoyl-sn-glycerol 3-phosphate + H+ + Tetradecanoate (n-C14:0) | periplasm | 3.1.1.4 | WP_026235536.1 | -
LPLIPAL1A140pp: Lysophospholipase L1 (2-acylglycerophosphotidate, n-C14:0) (periplasm) | 1-tetradecanoyl-sn-glycerol 3-phosphate + H2O => Glycerol 3-phosphate + H+ + Tetradecanoate (n-C14:0) | periplasm | 3.1.1.5 | WP_018475405.1 | -
PLIPA2A141pp: Phospholipase A2 (phosphatidate, n-C14:1) (periplasm) | H2O + 1,2-ditetradec-7-enoyl-sn-glycerol 3-phosphate => 1-tetradec-7-enoyl-sn-glycerol 3-phosphate + H+ + Tetradecenoate (n-C14:1) | periplasm | 3.1.1.4 | WP_026235536.1 | -
LPLIPAL1A141pp: Lysophospholipase L1 (2-acylglycerophosphotidate, n-C14:1) (periplasm) | 1-tetradec-7-enoyl-sn-glycerol 3-phosphate + H2O => Glycerol 3-phosphate + H+ + Tetradecenoate (n-C14:1) | periplasm | 3.1.1.5 | WP_018475405.1 | -
PLIPA2A160pp: Phospholipase A2 (phosphatidate, n-C16:0) (periplasm) | H2O + 1,2-dihexadecanoyl-sn-glycerol 3-phosphate => 1-hexadecanoyl-sn-glycerol 3-phosphate + H+ + Hexadecanoate (n-C16:0) | periplasm | 3.1.1.4 | WP_026235536.1 | -
LPLIPAL1A160pp: Lysophospholipase L1 (2-acylglycerophosphotidate, n-C16:0) (periplasm) | 1-hexadecanoyl-sn-glycerol 3-phosphate + H2O => Glycerol 3-phosphate + H+ + Hexadecanoate (n-C16:0) | periplasm | 3.1.1.5 | WP_018475405.1 | -
PLIPA2A161pp: Phospholipase A2 (phosphatidate, n-C16:1) (periplasm) | H2O + 1,2-dihexadec-9-enoyl-sn-glycerol 3-phosphate => 1-hexadec-9-enoyl-sn-glycerol 3-phosphate + H+ + Hexadecenoate (n-C16:1) | periplasm | - | WP_026235536.1 | -
LPLIPAL1A161pp: Lysophospholipase L1 (2-acylglycerophosphotidate, n-C16:1) (periplasm) | 1-hexadec-9-enoyl-sn-glycerol 3-phosphate + H2O => Glycerol 3-phosphate + H+ + Hexadecenoate (n-C16:1) | periplasm | - | WP_018475405.1 | -
PLIPA2A180pp: Phospholipase A2 (phosphatidate, n-C18:0) (periplasm) | H2O + 1,2-dioctadecanoyl-sn-glycerol 3-phosphate => 1-octadecanoyl-sn-glycerol 3-phosphate + H+ + Octadecanoate (n-C18:0) | periplasm | 3.1.1.4 | WP_026235536.1 | -
LPLIPAL1A180pp: Lysophospholipase L1 (2-acylglycerophosphotidate, n-C18:0) (periplasm) | 1-octadecanoyl-sn-glycerol 3-phosphate + H2O => Glycerol 3-phosphate + H+ + Octadecanoate (n-C18:0) | periplasm | 3.1.1.5 | WP_018475405.1 | -
PLIPA2A181pp: Phospholipase A2 (phosphatidate, n-C18:1) (periplasm) | H2O + 1,2-dioctadec-11-enoyl-sn-glycerol 3-phosphate => 1-octadec-11-enoyl-sn-glycerol 3-phosphate + H+ + Octadecenoate (n-C18:1) | periplasm | - | WP_026235536.1 | -
LPLIPAL1A181pp: Lysophospholipase L1 (2-acylglycerophosphotidate, n-C18:1) (periplasm) | 1-octadec-11-enoyl-sn-glycerol 3-phosphate + H2O => Glycerol 3-phosphate + H+ + Octadecenoate (n-C18:1) | periplasm | - | WP_018475405.1 | -
PLIPA2E120pp: Phospholipase A2 (phosphatidylethanolamine, n-C12:0) (periplasm) | H2O + Phosphatidylethanolamine (didodecanoyl, n-C12:0) => 1-Acyl-sn-glycero-3-phosphoethanolamine (n-C12:0) + Dodecanoate (n-C12:0) + H+ | periplasm | - | WP_026235536.1 | -
LPLIPAL1E120pp: Lysophospholipase L1 (2-acylglycerophosphoethanolamine, n-C12:0) (periplasm) | 1-Acyl-sn-glycero-3-phosphoethanolamine (n-C12:0) + H2O => Dodecanoate (n-C12:0) + Sn-Glycero-3-phosphoethanolamine + H+ | periplasm | - | WP_018475405.1 | -
PLIPA2E140pp: Phospholipase A2 (phosphatidylethanolamine, n-C14:0) (periplasm) | H2O + Phosphatidylethanolamine (ditetradecanoyl, n-C14:0) => 1-Acyl-sn-glycero-3-phosphoethanolamine (n-C14:0) + H+ + Tetradecanoate (n-C14:0) | periplasm | - | WP_026235536.1 | -
LPLIPAL1E140pp: Lysophospholipase L1 (2-acylglycerophosphoethanolamine, n-C14:0) (periplasm) | 1-Acyl-sn-glycero-3-phosphoethanolamine (n-C14:0) + H2O => Sn-Glycero-3-phosphoethanolamine + H+ + Tetradecanoate (n-C14:0) | periplasm | - | WP_018475405.1 | -
PLIPA2E141pp: Phospholipase A2 (phosphatidylethanolamine, n-C14:1) (periplasm) | H2O + Phosphatidylethanolamine (ditetradec-7-enoyl, n-C14:1) => 1-Acyl-sn-glycero-3-phosphoethanolamine (n-C14:1) + H+ + Tetradecenoate (n-C14:1) | periplasm | - | WP_026235536.1 | -
LPLIPAL1E141pp: Lysophospholipase L1 (2-acylglycerophosphoethanolamine, n-C14:1) (periplasm) | 1-Acyl-sn-glycero-3-phosphoethanolamine (n-C14:1) + H2O => Sn-Glycero-3-phosphoethanolamine + H+ + Tetradecenoate (n-C14:1) | periplasm | - | WP_018475405.1 | -
PLIPA2E160pp: Phospholipase A2 (phosphatidylethanolamine, n-C16:0) (periplasm) | H2O + Phosphatidylethanolamine (dihexadecanoyl, n-C16:0) => 1-Acyl-sn-glycero-3-phosphoethanolamine (n-C16:0) + H+ + Hexadecanoate (n-C16:0) | periplasm | - | WP_026235536.1 | -
LPLIPAL1E160pp: Lysophospholipase L1 (2-acylglycerophosphoethanolamine, n-C16:0) (periplasm) | 1-Acyl-sn-glycero-3-phosphoethanolamine (n-C16:0) + H2O => Sn-Glycero-3-phosphoethanolamine + H+ + Hexadecanoate (n-C16:0) | periplasm | - | WP_018475405.1 | -
PLIPA2E161pp: Phospholipase A2 (phosphatidylethanolamine, n-C16:1) (periplasm) | H2O + Phosphatidylethanolamine (dihexadec-9enoyl, n-C16:1) => 1-Acyl-sn-glycero-3-phosphoethanolamine (n-C16:1) + H+ + Hexadecenoate (n-C16:1) | periplasm | - | WP_026235536.1 | -
LPLIPAL1E161pp: Lysophospholipase L1 (2-acylglycerophosphoethanolamine, n-C16:1) (periplasm) | 1-Acyl-sn-glycero-3-phosphoethanolamine (n-C16:1) + H2O => Sn-Glycero-3-phosphoethanolamine + H+ + Hexadecenoate (n-C16:1) | periplasm | - | WP_018475405.1 | -
PLIPA2E180pp: Phospholipase A2 (phosphatidylethanolamine, n-C18:0) (periplasm) | H2O + Phosphatidylethanolamine (dioctadecanoyl, n-C18:0) => 1-Acyl-sn-glycero-3-phosphoethanolamine (n-C18:0) + H+ + Octadecanoate (n-C18:0) | periplasm | - | WP_026235536.1 | -
LPLIPAL1E180pp: Lysophospholipase L1 (2-acylglycerophosphoethanolamine, n-C18:0) (periplasm) | 1-Acyl-sn-glycero-3-phosphoethanolamine (n-C18:0) + H2O => Sn-Glycero-3-phosphoethanolamine + H+ + Octadecanoate (n-C18:0) | periplasm | - | WP_018475405.1 | -
PLIPA2E181pp: Phospholipase A2 (phosphatidylethanolamine, n-C18:1) (periplasm) | H2O + Phosphatidylethanolamine (dioctadec-11-enoyl, n-C18:1) => 1-Acyl-sn-glycero-3-phosphoethanolamine (n-C18:1) + H+ + Octadecenoate (n-C18:1) | periplasm | - | WP_026235536.1 | -
LPLIPAL1E181pp: Lysophospholipase L1 (2-acylglycerophosphoethanolamine, n-C18:1) (periplasm) | 1-Acyl-sn-glycero-3-phosphoethanolamine (n-C18:1) + H2O => Sn-Glycero-3-phosphoethanolamine + H+ + Octadecenoate (n-C18:1) | periplasm | - | WP_018475405.1 | -
PLIPA2G120pp: Phospholipase A2 (phosphatidylglycerol, n-C12:0) (periplasm) | H2O + Phosphatidylglycerol (didodecanoyl, n-C12:0) => 1-Acyl-sn-glycero-3-phosphoglycerol (n-C12:0) + Dodecanoate (n-C12:0) + H+ | periplasm | - | WP_026235536.1 | -
LPLIPAL1G120pp: Lysophospholipase L1 (2-acylglycerophosphoglycerol, n-C12:0) (periplasm) | 1-Acyl-sn-glycero-3-phosphoglycerol (n-C12:0) + H2O => Dodecanoate (n-C12:0) + Glycerophosphoglycerol + H+ | periplasm | - | WP_018475405.1 | -
PLIPA2G140pp: Phospholipase A2 (phosphatidylglycerol, n-C14:0) (periplasm) | H2O + Phosphatidylglycerol (ditetradecanoyl, n-C14:0) => 1-Acyl-sn-glycero-3-phosphoglycerol (n-C14:0) + H+ + Tetradecanoate (n-C14:0) | periplasm | - | WP_026235536.1 | -
LPLIPAL1G140pp: Lysophospholipase L1 (2-acylglycerophosphoglycerol, n-C14:0) (periplasm) | 1-Acyl-sn-glycero-3-phosphoglycerol (n-C14:0) + H2O => Glycerophosphoglycerol + H+ + Tetradecanoate (n-C14:0) | periplasm | - | WP_018475405.1 | -
PLIPA2G141pp: Phospholipase A2 (phosphatidylglycerol, n-C14:1) (periplasm) | H2O + Phosphatidylglycerol (ditetradec-7-enoyl, n-C14:1) => 1-Acyl-sn-glycero-3-phosphoglycerol (n-C14:1) + H+ + Tetradecenoate (n-C14:1) | periplasm | - | WP_026235536.1 | -
LPLIPAL1G141pp: Lysophospholipase L1 (2-acylglycerophosphoglycerol, n-C14:1) (periplasm) | 1-Acyl-sn-glycero-3-phosphoglycerol (n-C14:1) + H2O => Glycerophosphoglycerol + H+ + Tetradecenoate (n-C14:1) | periplasm | - | WP_018475405.1 | -
PLIPA2G160pp: Phospholipase A2 (phosphatidylglycerol, n-C16:0) (periplasm) | H2O + Phosphatidylglycerol (dihexadecanoyl, n-C16:0) => 1-Acyl-sn-glycero-3-phosphoglycerol (n-C16:0) + H+ + Hexadecanoate (n-C16:0) | periplasm | - | WP_026235536.1 | -
LPLIPAL1G160pp: Lysophospholipase L1 (2-acylglycerophosphoglycerol, n-C16:0) (periplasm) | 1-Acyl-sn-glycero-3-phosphoglycerol (n-C16:0) + H2O => Glycerophosphoglycerol + H+ + Hexadecanoate (n-C16:0) | periplasm | - | WP_018475405.1 | -
PLIPA2G161pp: Phospholipase A2 (phosphatidylglycerol, n-C16:1) (periplasm) | H2O + Phosphatidylglycerol (dihexadec-9-enoyl, n-C16:1) => 1-Acyl-sn-glycero-3-phosphoglycerol (n-C16:1) + H+ + Hexadecenoate (n-C16:1) | periplasm | - | WP_026235536.1 | -
LPLIPAL1G161pp: Lysophospholipase L1 (2-acylglycerophosphoglycerol, n-C16:1) (periplasm) | 1-Acyl-sn-glycero-3-phosphoglycerol (n-C16:1) + H2O => Glycerophosphoglycerol + H+ + Hexadecenoate (n-C16:1) | periplasm | - | WP_018475405.1 | -
PLIPA2G180pp: Phospholipase A2 (phosphatidylglycerol, n-C18:0) (periplasm) | H2O + Phosphatidylglycerol (dioctadecanoyl, n-C18:0) => 1-Acyl-sn-glycero-3-phosphoglycerol (n-C18:0) + H+ + Octadecanoate (n-C18:0) | periplasm | - | WP_026235536.1 | -
LPLIPAL1G180pp: Lysophospholipase L1 (2-acylglycerophosphoglycerol, n-C18:0) (periplasm) | 1-Acyl-sn-glycero-3-phosphoglycerol (n-C18:0) + H2O => Glycerophosphoglycerol + H+ + Octadecanoate (n-C18:0) | periplasm | - | WP_018475405.1 | -
PLIPA2G181pp: Phospholipase A2 (phosphatidylglycerol, n-C18:1) (periplasm) | H2O + Phosphatidylglycerol (dioctadec-11-enoyl, n-C18:1) => 1-Acyl-sn-glycero-3-phosphoglycerol (n-C18:1) + H+ + Octadecenoate (n-C18:1) | periplasm | - | WP_026235536.1 | -
LPLIPAL1G181pp: Lysophospholipase L1 (2-acylglycerophosphoglycerol, n-C18:1) (periplasm) | 1-Acyl-sn-glycero-3-phosphoglycerol (n-C18:1) + H2O => Glycerophosphoglycerol + H+ + Octadecenoate (n-C18:1) | periplasm | - | WP_018475405.1 | -